Glycine and Serine Metabolism in Pseudomonas azotifigens DSM 17556
Subsystem of EMBL GEMs Pseudomonas azotifigens DSM 17556, a genome-scale metabolic model of Pseudomonas azotifigens DSM 17556. It holds 9 reactions and 15 genes.
The model file names no subsystems; reactions are grouped by the subsystem or pathway that their identifiers have in BiGG, VMH, KEGG or MetaCyc, so a group may be only a fragment of its pathway.

- NADP+ + D-Serine ⇌ 2-Aminomalonate semialdehyde + H+ + NADPH in the cytosol. D-serine dehydrogenase, encoded by WP_028240939.1.
- NADP+ + L-Serine ⇌ 2-Aminomalonate semialdehyde + H+ + NADPH in the cytosol. L-serine dehydrogenase (EC 1.1.1.276), encoded by WP_028238240.1 or WP_028240939.1.
- ATP + (R)-Glycerate → D-Glycerate 2-phosphate + ADP + H+ in the cytosol. Glycerate kinase (EC 2.7.1.31), encoded by WP_028239730.1.
- 3-Phospho-D-glycerate + NAD+ → 3-Phosphohydroxypyruvate + H+ + NADH in the cytosol. Phosphoglycerate dehydrogenase (EC 1.1.1.95), encoded by WP_028239009.1 or WP_028239137.1 or WP_028240562.1 or WP_028241308.1 or WP_028241678.1.
- 3-Phosphohydroxypyruvate + L-Glutamate → 2-Oxoglutarate + O-Phospho-L-serine in the cytosol. Phosphoserine transaminase (EC 2.6.1.52), encoded by WP_028241055.1.
- H2O + O-Phospho-L-serine → Phosphate + L-Serine in the cytosol. Phosphoserine phosphatase (L-serine) (EC 3.1.3.3), encoded by WP_028239130.1 or WP_028239224.1 or WP_028241588.1.
- L-Serine + 5,6,7,8-Tetrahydrofolate ⇌ Glycine + H2O + 5,10-Methylenetetrahydrofolate in the cytosol. Glycine hydroxymethyltransferase, reversible (EC 2.1.2.1), encoded by WP_028240895.1.
- Acetyl-CoA + Glycine ⇌ L-2-Amino-3-oxobutanoate + CoA in the cytosol. Glycine C-acetyltransferase (EC 2.3.1.37), no gene assigned.
- L-Serine → Ammonium + Pyruvate in the cytosol. L-serine deaminase (EC 4.3.1.19), encoded by WP_028241312.1 or WP_028241510.1.